Nucleotide excision repair - Ehrlichia canis
KEGG pathway ecn03420
Organism: Ehrlichia canis (Prokaryotes > Bacteria > Alphaproteobacteria > Ehrlichia)
The steps and any description are KEGG's general ones. This genome's genes are matched to them by orthology.
Class: Genetic Information Processing > Replication and repair

Genes
Ecaj_0765: transcription-repair coupling factor [K03723; EC 5.6.2.4]
Ecaj_0290: Excinuclease ABC subunit A [K03701]
Ecaj_0233: ATP-dependent DNA helicase, Rep family [K03657; EC 5.6.2.4]
Ecaj_0702: NAD-dependent DNA ligase [K01972; EC 6.5.1.2]
